# Aminoacyl-tRNA biosynthesis - Anaerococcus obesiensis
KEGG pathway aob00970
Organism: Anaerococcus obesiensis (Prokaryotes > Bacteria > other Bacillota > Anaerococcus)
Derived from the reference map by orthology, which does not show that the pathway is active here.
Class: Genetic Information Processing > Translation

[Reactions]
- L-Tyrosine => L-Tyrosyl-tRNA(Tyr). ATP + L-Tyrosine + tRNA(Tyr) <=> AMP + Diphosphate + L-Tyrosyl-tRNA(Tyr) (R02918, EC 6.1.1.1). Catalysed by tyrosyl-tRNA synthetase: I6H46_02010.
- L-Alanine => L-Alanyl-tRNA. ATP + L-Alanine + tRNA(Ala) <=> AMP + Diphosphate + L-Alanyl-tRNA (R03038, EC 6.1.1.7). Catalysed by alanyl-tRNA synthetase: alaS (I6H46_08090).
- L-Arginine => L-Arginyl-tRNA(Arg). ATP + L-Arginine + tRNA(Arg) <=> AMP + Diphosphate + L-Arginyl-tRNA(Arg) (R03646, EC 6.1.1.19). Catalysed by arginyl-tRNA synthetase: argS (I6H46_00525).
- L-Asparagine => L-Asparaginyl-tRNA(Asn). ATP + L-Asparagine + tRNA(Asn) <=> AMP + Diphosphate + L-Asparaginyl-tRNA(Asn) (R03648, EC 6.1.1.22). Catalysed by asparaginyl-tRNA synthetase: asnS (I6H46_09365).
- L-Asparaginyl-tRNA(Asn) => L-Aspartyl-tRNA(Asn). L-Asparaginyl-tRNA(Asn) + L-Glutamate + Orthophosphate + ADP <=> L-Aspartyl-tRNA(Asn) + L-Glutamine + ATP + H2O (R04212, EC 6.3.5.6). Catalysed by aspartyl-tRNA(Asn)/glutamyl-tRNA(Gln) amidotransferase subunit A: gatA (I6H46_08345); aspartyl-tRNA(Asn)/glutamyl-tRNA(Gln) amidotransferase subunit B: gatB (I6H46_08340); aspartyl-tRNA(Asn)/glutamyl-tRNA(Gln) amidotransferase subunit C: gatC (I6H46_08350).
- L-Cysteine => L-Cysteinyl-tRNA(Cys). ATP + L-Cysteine + tRNA(Cys) <=> AMP + Diphosphate + L-Cysteinyl-tRNA(Cys) (R03650, EC 6.1.1.16). Catalysed by cysteinyl-tRNA synthetase: I6H46_03625.
- L-Glutamate => L-Glutamyl-tRNA(Gln). ATP + L-Glutamate + tRNA(Gln) <=> AMP + Diphosphate + L-Glutamyl-tRNA(Gln) (R03651, EC 6.1.1.24). Catalysed by nondiscriminating glutamyl-tRNA synthetase: I6H46_03620.
- Glutaminyl-tRNA => L-Glutamyl-tRNA(Gln). Glutaminyl-tRNA + L-Glutamate + Orthophosphate + ADP <=> L-Glutamyl-tRNA(Gln) + L-Glutamine + ATP + H2O (R03905, EC 6.3.5.7). Catalysed by aspartyl-tRNA(Asn)/glutamyl-tRNA(Gln) amidotransferase subunit A: gatA; aspartyl-tRNA(Asn)/glutamyl-tRNA(Gln) amidotransferase subunit B: gatB; aspartyl-tRNA(Asn)/glutamyl-tRNA(Gln) amidotransferase subunit C: gatC.
- Glycine => Glycyl-tRNA(Gly). ATP + Glycine + tRNA(Gly) <=> AMP + Diphosphate + Glycyl-tRNA(Gly) (R03654, EC 6.1.1.14). Catalysed by glycyl-tRNA synthetase alpha chain: glyQ (I6H46_01050); glycyl-tRNA synthetase beta chain: I6H46_01045.
- L-Histidine => L-Histidyl-tRNA(His). ATP + L-Histidine + tRNA(His) <=> AMP + Diphosphate + L-Histidyl-tRNA(His) (R03655, EC 6.1.1.21). Catalysed by histidyl-tRNA synthetase: I6H46_05240.
- L-Isoleucine => L-Isoleucyl-tRNA(Ile). ATP + L-Isoleucine + tRNA(Ile) <=> AMP + Diphosphate + L-Isoleucyl-tRNA(Ile) (R03656, EC 6.1.1.5). Catalysed by isoleucyl-tRNA synthetase: I6H46_01895.
- L-Leucine => L-Leucyl-tRNA. ATP + L-Leucine + tRNA(Leu) <=> AMP + Diphosphate + L-Leucyl-tRNA (R03657, EC 6.1.1.4). Catalysed by leucyl-tRNA synthetase: I6H46_09360.
- L-Lysine => L-Lysyl-tRNA. ATP + L-Lysine + tRNA(Lys) <=> AMP + Diphosphate + L-Lysyl-tRNA (R03658, EC 6.1.1.6). Catalysed by lysyl-tRNA synthetase, class II: lysS (I6H46_05815).
- L-Methionine => L-Methionyl-tRNA. ATP + L-Methionine + tRNA(Met) <=> AMP + Diphosphate + L-Methionyl-tRNA (R03659, EC 6.1.1.10). Catalysed by methionyl-tRNA synthetase: metG (I6H46_02000).
- L-Methionyl-tRNA + 10-Formyltetrahydrofolate <=> Tetrahydrofolate + N-Formylmethionyl-tRNA (R03940, EC 2.1.2.9). Catalysed by methionyl-tRNA formyltransferase: I6H46_06940.
- L-Phenylalanine => L-Phenylalanyl-tRNA(Phe). ATP + L-Phenylalanine + tRNA(Phe) <=> AMP + Diphosphate + L-Phenylalanyl-tRNA(Phe) (R03660, EC 6.1.1.20). Catalysed by phenylalanyl-tRNA synthetase beta chain: I6H46_00545.
- L-Proline => L-Prolyl-tRNA(Pro). ATP + L-Proline + tRNA(Pro) <=> AMP + Diphosphate + L-Prolyl-tRNA(Pro) (R03661, EC 6.1.1.15). Catalysed by prolyl-tRNA synthetase: I6H46_09270.
- L-Serine => L-Seryl-tRNA(Ser). ATP + L-Serine + tRNA(Ser) <=> AMP + Diphosphate + L-Seryl-tRNA(Ser) (R03662, EC 6.1.1.11). Catalysed by seryl-tRNA synthetase: serS (I6H46_00165).
- L-Threonine => L-Threonyl-tRNA(Thr). ATP + L-Threonine + tRNA(Thr) <=> AMP + Diphosphate + L-Threonyl-tRNA(Thr) (R03663, EC 6.1.1.3). Catalysed by threonyl-tRNA synthetase: thrS (I6H46_02475).
- L-Tryptophan => L-Tryptophanyl-tRNA(Trp). ATP + L-Tryptophan + tRNA(Trp) <=> AMP + Diphosphate + L-Tryptophanyl-tRNA(Trp) (R03664, EC 6.1.1.2). Catalysed by tryptophanyl-tRNA synthetase: trpS (I6H46_00105).
- L-Valine => L-Valyl-tRNA(Val). ATP + L-Valine + tRNA(Val) <=> AMP + Diphosphate + L-Valyl-tRNA(Val) (R03665, EC 6.1.1.9). Catalysed by valyl-tRNA synthetase: I6H46_00060.
- L-Aspartate => L-Aspartyl-tRNA(Asp). tRNA(Asp) + L-Aspartate + ATP <=> L-Aspartyl-tRNA(Asp) + Diphosphate + AMP (R05577, EC 6.1.1.12). Catalysed by aspartyl-tRNA synthetase: aspS (I6H46_07975).
- L-Glutamate => L-Glutamyl-tRNA(Glu). tRNA(Glu) + L-Glutamate + ATP <=> L-Glutamyl-tRNA(Glu) + Diphosphate + AMP (R05578, EC 6.1.1.24). Catalysed by nondiscriminating glutamyl-tRNA synthetase: I6H46_03620.
- L-Serine => L-Seryl-tRNA(Sec). ATP + L-Serine + tRNA(Sec) <=> AMP + Diphosphate + L-Seryl-tRNA(Sec) (R08218, EC 6.1.1.11). Catalysed by seryl-tRNA synthetase: serS.

[Other genes on the map]
- I6H46_00500: tRNA-Ala [K14218]
- I6H46_03875: tRNA-Ala [K14218]
- I6H46_00425: tRNA-Arg [K14219]
- I6H46_00430: tRNA-Arg [K14219]
- I6H46_00435: tRNA-Arg [K14219]
- I6H46_03935: tRNA-Arg [K14219]
- I6H46_00485: tRNA-Asn [K14220]
- I6H46_03890: tRNA-Asn [K14220]
- I6H46_05230: tRNA-Cys [K14222]
- I6H46_03940: tRNA-Gln [K14223]
- I6H46_00465: tRNA-Glu [K14224]
- I6H46_03905: tRNA-Glu [K14224]
- I6H46_00445: tRNA-Gly [K14225]
- I6H46_05225: tRNA-Gly [K14225]
- I6H46_00440: tRNA-Gly [K14225]
- I6H46_03930: tRNA-Gly [K14225]
- I6H46_03975: tRNA-Ile [K14227]
- I6H46_03895: tRNA-Leu [K14228]
- I6H46_08935: tRNA-Lys [K14229]
- I6H46_03945: tRNA-Lys [K14229]
- I6H46_03950: tRNA-Lys [K14229]
- I6H46_00480: tRNA-Met [K14230]
- I6H46_03900: tRNA-Met [K14230]
- I6H46_00475: tRNA-Met [K14230]
- I6H46_03980: tRNA-Ile [K14230]
- I6H46_03965: tRNA-Phe [K14231]
- I6H46_05220: tRNA-Phe [K14231]
- I6H46_04325: tRNA-Pro [K14232]
- I6H46_03960: tRNA-Ser [K14233]
- I6H46_00450: tRNA-Thr [K14234]
- I6H46_03920: tRNA-Thr [K14234]
- I6H46_03970: tRNA-Trp [K14235]
- I6H46_03925: tRNA-Tyr [K14236]
- I6H46_00460: tRNA-Val [K14237]
- I6H46_03910: tRNA-Val [K14237]
